Carbohydrate-active enzymes of one genome, by CAZy family (locus or protein name [GenBank protein]).
Glycoside Hydrolases (GH) in 15 proteins; GlycosylTransferases (GT) in 22 proteins; Polysaccharide Lyases (PL) in 1 proteins; Carbohydrate Esterases (CE) in 2 proteins; Carbohydrate-Binding Modules (CBM) in 6 proteins

GH1 (2): DD545_00207 (BglA) [AXP67506.1]; DD545_02148 (LacG) [AXP69379.1]
GH13 (2): DD545_00391 (TreA) [AXP67689.1]; DD545_01410 (MalL) [AXP68690.1]
GH32 (1): DD545_01993 (ScrB) [AXP69234.1]
GH73 (5): DD545_00889 (Atl_1) [AXP68170.1]; DD545_02594 [AXP69820.1]; DD545_01825 [AXP69066.1]; DD545_01662 (Atl_2) [AXP68942.1]; DD545_02259 (Atl_3) [AXP69489.1]
GH170 (1): DD545_00138 [AXP67437.1]
GHnc (4): DD545_02048 (SceD) [AXP69287.1]; DD545_02521 (IsaA) [AXP69747.1]; DD545_01897 [AXP69138.1]; DD545_01337 [AXP68617.1]
GT2 (5): DD545_00636 (CsbB) [AXP67923.1]; DD545_00573 (TagX) [AXP67860.1]; DD545_00199 (EpsJ) [AXP67498.1]; DD545_02616 (IcaA) [AXP69842.1]; DD545_02515 (CrtQ) [AXP69741.1]
GT4 (8): DD545_02598 (Gtf1) [AXP69824.1]; DD545_00077 (EpsD) [AXP67376.1]; DD545_00490 (Tage_1) [AXP67777.1]; DD545_01296 (PimB) [AXP68576.1]; DD545_00109 [AXP67408.1]; DD545_00872 (Tage_3) [AXP68153.1]; DD545_00106 [AXP67405.1]; DD545_00491 (Tage_2) [AXP67778.1]
GT8 (1): DD545_02597 (Gtf2) [AXP69823.1]
GT26 (1): DD545_00569 (TagA) [AXP67856.1]
GT28 (2): DD545_00852 (UgtP) [AXP68135.1]; DD545_01256 (MurG) [AXP68536.1]
GT51 (3): DD545_01798 (MgT) [AXP69039.1]; DD545_01288 (PonA) [AXP68568.1]; DD545_01617 (MrcA) [AXP68897.1]
GT119 (2): DD545_00947 (FtsW) [AXP68228.1]; DD545_02037 (RodA) [AXP69276.1]
PL8 (1): DD545_02161 [AXP69392.1]
CE4 (1): DD545_02618 (IcaB) [AXP69844.1]
CE9 (1): DD545_00633 (NagA) [AXP67920.1]
CBM50 (4): DD545_01317 (EbpS) [AXP68597.1]; DD545_00058 (SpA) [AXP67357.1]; DD545_00686 (Ssaa_1) [AXP67973.1]; DD545_01080 (Lytn_1) [AXP68360.1]
CBM50+CBM50 (1): DD545_00597 (Sle1_2) [AXP67884.1]
CBM50+CBM50+CBM50 (1): DD545_00380 (Sle1_1) [AXP67679.1]

Together, these records describe Staphylococcus aureus 28.